L-methionine biosynthesis via de novo pathway in Brachypodium distachyon

Class: Amino-acid biosynthesis. Proteins placed by automatic annotation (unreviewed entries).

Sub-pathway: L-homoserine from L-aspartate
Step 1 of 3: aspartate kinase (EC 2.7.2.4). Genes: LOC100834482 (I1HUT5), LOC100843234 (A0A0Q3JIN4)
  L-aspartate + ATP = 4-phospho-L-aspartate + ADP [RHEA:23776]
Step 1 of 3: aspartate kinase (EC 2.7.2.4); homoserine dehydrogenase (EC 1.1.1.3). Genes: LOC100835465 (I1IP61), LOC100835243 (A0A0Q3FAF9)
  L-aspartate + ATP = 4-phospho-L-aspartate + ADP [RHEA:23776]
  L-homoserine + NAD(+) = L-aspartate 4-semialdehyde + NADH + H(+) [RHEA:15757]
  L-homoserine + NADP(+) = L-aspartate 4-semialdehyde + NADPH + H(+) [RHEA:15761]
Step 2 of 3: aspartate-semialdehyde dehydrogenase (EC 1.2.1.11). Genes: LOC100826805 (I1GN20)
  L-aspartate 4-semialdehyde + phosphate + NADP(+) = 4-phospho-L-aspartate + NADPH + H(+) [RHEA:24284]

Sub-pathway: L-methionine from L-homocysteine (MetE route)
Step 1 of 1: 5-methyltetrahydropteroyltriglutamate--homocysteine S-methyltransferase (EC 2.1.1.14). Genes: LOC100824461 (I1GPV3), LOC100837608 (I1IG93)
  5-methyltetrahydropteroyltri-L-glutamate + L-homocysteine = tetrahydropteroyltri-L-glutamate + L-methionine [RHEA:21196]

Not placed at a step:
Other members. Genes: BRADI_4g43920v3 (A0A2K2CU11)
